Alpha-ribazole biosynthesis in Saccharomonospora viridis DSM 43017

Class: Nucleoside biosynthesis. Proteins placed by automatic annotation (unreviewed entries).

Sub-pathway: alpha-ribazole from 5,6-dimethylbenzimidazole
Step 1 of 2: nicotinate-nucleotide--dimethylbenzimidazole phosphoribosyltransferase (EC 2.4.2.21). Genes: Svir_08530 (C7MXA4)
  5,6-dimethylbenzimidazole + nicotinate beta-D-ribonucleotide = alpha-ribazole 5'-phosphate + nicotinate + H(+) [RHEA:11196]
